Riboflavin/FAD biosynthesis in Mesorhizobium japonicum MAFF 303099

Genome GCF_000009625.1 (Alphaproteobacteria); 8 of 12 orthologous groups present.

- ribA, GTP cyclohydrolase II (COG0807; EC 3.5.4.25): MAFF_RS30425 (WP_010914867.1, 366 aa)
- ArfB, 2-amino-5-formylamino-6-ribosylaminopyrimidin-4-one 5'-monophosphate deformylase (COG1402; EC 3.5.1.102): MAFF_RS06365 (WP_010910059.1, 267 aa), MAFF_RS14675 (WP_010911698.1, 313 aa), MAFF_RS34465 (WP_010915656.1, 247 aa)
- RibD1, Diaminohydroxyphosphoribosylaminopyrimidine deaminase (COG0117; EC 3.5.4.26): MAFF_RS34150 (WP_010915594.1, 376 aa)
- RibD2, 5-amino-6-(5-phosphoribosylamino)uracil reductase (COG1985; EC 1.1.1.193): MAFF_RS09600 (WP_010910702.1, 232 aa), MAFF_RS34150 (WP_010915594.1, 376 aa)
- RibB, 3,4-dihydroxy-2-butanone 4-phosphate synthase (COG0108; EC 4.1.99.12): MAFF_RS30425 (WP_010914867.1, 366 aa)
- RibE, 6,7-dimethyl-8-ribityllumazine synthase (COG0054; EC 2.5.1.78): MAFF_RS29730 (WP_010914728.1, 157 aa), MAFF_RS34160 (WP_010915596.1, 164 aa)
- RibC, Riboflavin synthase (COG0307; EC 2.5.1.9): MAFF_RS34155 (WP_010915595.1, 205 aa)
- RibF1, FAD synthase (COG0196; EC 2.7.7.2): MAFF_RS33505 (WP_010915466.1, 326 aa)
Not found in this genome: gch3 (COG2429), RibCA (COG1731), RifK (COG1339), RibL (COG0615)
